Alternate Carbon Metabolism in Prochlorococcus marinus str MIT 9211 MIT9211
Subsystem of EMBL GEMs Prochlorococcus marinus str MIT 9211 MIT9211, a genome-scale metabolic model of Prochlorococcus marinus str MIT 9211 MIT9211. It holds 44 reactions and 24 genes.
The model file names no subsystems; reactions are grouped by the subsystem or pathway that their identifiers have in BiGG, VMH, KEGG or MetaCyc, so a group may be only a fragment of its pathway.

- (S)-Propane-1,2-diol [extracellular space] <-> (S)-Propane-1,2-diol [cytosol]. S-Propane-1,2-diol facilitated transport, no gene assigned.
- H+ + L-Lactaldehyde + NADH <-> (S)-Propane-1,2-diol + NAD+ in the cytosol. Lacaldehyde reductase (S-propane-1,2-diol forming) (EC 1.1.1.77), encoded by WP_012194923.1.
- H2O + 2-Hydroxyhepta-2-4-dienedioate -> 2,4-Dihydroxyhept-2-enedioate in the cytosol. 2hh24dd hydratase, no gene assigned.
- 2,4-Dihydroxyhept-2-enedioate -> Pyruvate + Succinic semialdehyde in the cytosol. 2,4-dihydroxyhept-2-ene-1,7-dioic acid aldolase (EC 4.1.2.52), encoded by WP_012195840.1.
- N-acetylmuramate 6-phosphate + H2O -> N-Acetyl-D-glucosamine 6-phosphate + D-Lactate in the cytosol. N-acetylmuramate 6-phosphate hydrolase (EC 4.2.1.126), encoded by WP_012195422.1.
- N-Acetyl-D-glucosamine 6-phosphate + H2O -> Acetate + D-Glucosamine 6-phosphate in the cytosol. N-acetylglucosamine-6-phosphate deacetylase (EC 3.5.1.25), encoded by WP_012194741.1.
- N-Acetyl-D-mannosamine 6-phosphate <-> N-Acetyl-D-glucosamine 6-phosphate in the cytosol. N-acetylmannosamine 6-phosphate epimerase (EC 5.1.3.9), no gene assigned.
- N-Acetylneuraminate -> N-Acetyl-D-mannosamine + Pyruvate in the cytosol. N-Acetylneuraminate lyase (EC 4.1.3.3), no gene assigned.
- N-Acetyl-D-mannosamine + ATP -> N-Acetyl-D-mannosamine 6-phosphate + ADP + H+ in the cytosol. N-acetyl-D-mannosamine kinase (EC 2.7.1.60), no gene assigned.
- D-Glyceraldehyde + H+ + NADH <-> Glycerol + NAD+ in the cytosol. Alcohol dehydrogenase (glycerol) (EC 1.1.1.72), no gene assigned.
- Allantoate + 2 H+ + 2 H2O -> CO2 + 2 Ammonium + (-)-Ureidoglycolate in the cytosol. Allantoate amidohydrolase (EC 3.5.3.9), no gene assigned.
- D Arabinose <-> D-Ribulose in the cytosol. L-fucose isomerase (EC 5.3.1.3), encoded by WP_012196322.1.
- Cytidine + H2O -> Cytosine + D-Ribose in the cytosol. Cytidine hydrolase (EC 3.2.2.8), no gene assigned.
- ATP + D-Ribose -> ADP + H+ + Alpha-D-Ribose 5-phosphate in the cytosol. Ribokinase (EC 2.7.1.15), encoded by WP_012195700.1.
- Alpha-D-Ribose 1-phosphate <-> Alpha-D-Ribose 5-phosphate in the cytosol. Phosphopentomutase (EC 5.4.2, 5.4.2.2, 5.4.2.7), encoded by WP_012194642.1 or WP_012194821.1.
- H2O + Sucrose 6-phosphate -> D-Fructose + D-Glucose 6-phosphate in the cytosol. Beta-fructofuranosidase (EC 3.2.1.26), no gene assigned.
- ATP + D-Fructose -> ADP + D-Fructose 6-phosphate + H+ in the cytosol. Hexokinase (D-fructose:ATP) (EC 2.7.1.4), encoded by WP_012196304.1.
- D-Mannose 6-phosphate <-> D-Fructose 6-phosphate in the cytosol. Mannose-6-phosphate isomerase (EC 5.3.1.8), encoded by WP_012195791.1.
- D-Glucose 1-phosphate <-> D-Glucose 6-phosphate in the cytosol. Phosphoglucomutase (EC 5.4.2.5), encoded by WP_012194642.1 or WP_012194821.1 or WP_012195462.1.
- ATP + D-Fructose 1-phosphate -> ADP + D-Fructose 1,6-bisphosphate + H+ in the cytosol. Fructose-1-phosphate kinase (EC 2.7.1.56), no gene assigned.
- Alpha-D-Galactose 1-phosphate + H2O -> D-Galactose + Phosphate in the periplasm. D-galactose 1-phosphatase (EC 3.1.3.94), encoded by WP_012195545.1.
- D-Galactarate -> 5-Dehydro-4-deoxy-D-glucarate + H2O in the cytosol. Galactarate dehydratase (EC 4.2.1.42), no gene assigned.
- 5-Dehydro-4-deoxy-D-glucarate -> 2-Hydroxy-3-oxopropanoate + Pyruvate in the cytosol. 5-dehydro-4-deoxyglucarate aldolase (EC 4.1.2.20), encoded by WP_012195850.1.
- 2-Hydroxy-3-oxopropanoate + H+ + NADH <-> (R)-Glycerate + NAD+ in the cytosol. Tartronate semialdehyde reductase (EC 1.1.1.60), encoded by WP_012195748.1.
- H2O + Melibiose -> D-Galactose + D-Glucose in the cytosol. A-galactosidase (melibiose) (EC 3.2.1.22), no gene assigned.
- ATP + D-Galactose <-> ADP + Alpha-D-Galactose 1-phosphate + H+ in the cytosol. Galactokinase (EC 2.7.1.6), no gene assigned.
- H+ + Hydroxypyruvate + NADH -> (R)-Glycerate + NAD+ in the cytosol. Hydroxypyruvate reductase (NADH) (EC 1.1.1.81), encoded by WP_012195961.1.
- Myo-Inositol + NADP+ <-> H+ + NADPH + 2-Inosose in the cytosol. Ketoinositol reductase, encoded by WP_012195531.1.
- H2O + L-Lactaldehyde + NAD+ -> 2 H+ + L-Lactate + NADH in the cytosol. Lactaldehyde dehydrogenase (EC 1.2.1.22), no gene assigned.
- 2-Phosphoglycolate + H2O -> Glycolate + Phosphate in the cytosol. Phosphoglycolate phosphatase (EC 3.1.3.18), encoded by WP_012194901.1 or WP_012195462.1 or WP_012195852.1.
- D-Mannose 1-phosphate <-> D-Mannose 6-phosphate in the cytosol. Phosphomannomutase (EC 5.4.2.8), encoded by WP_012194861.1 or WP_012195791.1.
- 2-Deoxy-D-ribose 1-phosphate <-> 2-Deoxy-D-ribose 5-phosphate in the cytosol. Phosphopentomutase 2 (deoxyribose) (EC 5.4.2.7), no gene assigned.
- 2-Deoxy-D-ribose 5-phosphate -> Acetaldehyde + Glyceraldehyde 3-phosphate in the cytosol. Deoxyribose-phosphate aldolase (EC 4.1.2.4), encoded by WP_012194951.1.
- Acetaldehyde + H2O + NAD+ -> Acetate + 2 H+ + NADH in the cytosol. Aldehyde dehydrogenase (acetaldehyde, NAD) (EC 1.2.1.5), encoded by WP_012194923.1.
- UDPglucose <-> UDPgalactose in the cytosol. UDPglucose 4-epimerase (EC 5.1.3.2), encoded by WP_012195792.1 or WP_012195835.1.
- Maltose + Maltotriose -> D-Glucose + Maltotetraose in the cytosol. Amylomaltase (maltotriose) (EC 2.4.1.25), encoded by WP_012195658.1.
- Maltose + Maltotetraose -> D-Glucose + Maltopentaose in the cytosol. Amylomaltase (maltotetraose) (EC 2.4.1.25), encoded by WP_012195658.1.
- Maltose + Maltopentaose -> D-Glucose + Maltohexaose in the cytosol. Amylomaltase (maltopentaose) (EC 2.4.1.25), encoded by WP_012195658.1.
- Maltose + Maltohexaose -> D-Glucose + Maltoheptaose in the cytosol. Amylomaltase (maltohexaose) (EC 2.4.1.25), encoded by WP_012195658.1.
- Maltoheptaose + Phosphate <-> D-Glucose 1-phosphate + Maltohexaose in the cytosol. Maltodextrin phosphorylase (maltoheptaose) (EC 2.4.1.1), no gene assigned.
- Maltohexaose + Phosphate <-> D-Glucose 1-phosphate + Maltopentaose in the cytosol. Maltodextrin phosphorylase (maltohexaose) (EC 2.4.1.1), no gene assigned.
- Maltopentaose -> Maltotriosyltrehalose in the cytosol. Maltooligosyltrehalose synthase (maltopentaose), no gene assigned.
- H2O + Maltotriosyltrehalose -> Maltotriose + Trehalose in the cytosol. Maltooligosyltrehalose trehalohydrolase (maltotriosyltrehalose), no gene assigned.
- Trehalose <-> Maltose in the cytosol. Maltose trehalose isomerase (EC 5.4.99.16), encoded by WP_012195228.1.